NAD metabolism in Proteus vulgaris FDAARGOS 556
Subsystem of AGORA2 Proteus vulgaris FDAARGOS 556, a genome-scale metabolic model of Proteus vulgaris FDAARGOS 556, version 2.01. It holds 14 reactions and 14 genes.
Reactions are grouped by the subsystem they have in other AGORA2 strains.

1. NAD Kinase (NADK), EC 2.7.1.23
   ATP + NAD+ => ADP + H+ + NADP+  (cytoplasm)
   Genes: Proteus_vulgaris_FDAARGOS_556__.RAST.CDS.2337
   Rhea 18632; KEGG R00104; MetaNetX MNXR101882

2. NAD kinase (dTTP) (NADK2), EC 2.7.1.23
   dTTP + NAD+ => dTDP + H+ + NADP+  (cytoplasm)
   Genes: Proteus_vulgaris_FDAARGOS_556__.RAST.CDS.2337
   MetaNetX MNXR94325

3. nicotinamide-nucleotide adenylyltransferase (NMNAT), EC 2.7.7.1, 2.7.7.18
   ATP + H+ + NMN => NAD+ + Diphosphate  (cytoplasm)
   Genes: Proteus_vulgaris_FDAARGOS_556__.RAST.CDS.2882
   Rhea 21363; KEGG R00137; MetaNetX MNXR95841

4. NMN phosphatase (NMNPH), EC 3.1.3.2
   ADP + H+ + NMN => ATP + N-Ribosylnicotinamide  (cytoplasm)
   Genes: Proteus_vulgaris_FDAARGOS_556__.RAST.CDS.2882
   MetaNetX MNXR4644

5. Purine-Nucleoside Phosphorylase (PNP), EC 2.4.2.-, 2.4.2.1
   phosphate + N-Ribosylnicotinamide <=> H+ + Nicotinamide + alpha-D-Ribose 1-phosphate  (cytoplasm)
   Genes: Proteus_vulgaris_FDAARGOS_556__.RAST.CDS.2863 or Proteus_vulgaris_FDAARGOS_556__.RAST.CDS.409
   KEGG R02294; MetaNetX MNXR103048

6. nicotinamidase (NNAM), EC 3.5.1.19
   H2O + Nicotinamide => Nicotinate + Ammonium  (cytoplasm)
   Genes: Proteus_vulgaris_FDAARGOS_556__.RAST.CDS.1658
   MetaNetX MNXR83458

7. NAPRTase (NAPRT), EC 2.4.2.11
   H+ + Nicotinate + 5-Phospho-alpha-D-ribose 1-diphosphate => Nicotinate D-ribonucleotide + Diphosphate  (cytoplasm)
   Genes: Proteus_vulgaris_FDAARGOS_556__.RAST.CDS.780
   MetaNetX MNXR101910

8. Nicotinate-Nucleotide Adenylyltransferase (NNATr), EC 2.7.7.1, 2.7.7.18
   ATP + H+ + Nicotinate D-ribonucleotide => Deamino-NAD+ + Diphosphate  (cytoplasm)
   Genes: Proteus_vulgaris_FDAARGOS_556__.RAST.CDS.557
   Rhea 22863; KEGG R03005; MetaNetX MNXR101978

9. NAD synthase (nh3) (NADS1), EC 6.3.1.5, 6.3.5.1
   ATP + Deamino-NAD+ + Ammonium => AMP + H+ + NAD+ + Diphosphate  (cytoplasm)
   Genes: Proteus_vulgaris_FDAARGOS_556__.RAST.CDS.2306
   Rhea 21191; KEGG R00189; MetaNetX MNXR101897

10. NAD Synthase (Glutamine-Hydrolysing) (NADS2), EC 6.3.5.1
   ATP + Deamino-NAD+ + L-glutamine + H2O => AMP + L-glutamate + H+ + NAD+ + Diphosphate  (cytoplasm)
   Genes: Proteus_vulgaris_FDAARGOS_556__.RAST.CDS.2306
   Rhea 24387; KEGG R00257; MetaNetX MNXR97678

11. Nicotinate-nucleotide dimethylbenzimidazole phosphoribosyltransferase (NNDMBRT), EC 2.4.2.21
   5,6-Dimethylbenzimidazole + Nicotinate D-ribonucleotide => N1-(5-Phospho-alpha-D-ribosyl)-5,6-dimethylbenzimidazole + H+ + Nicotinate  (cytoplasm)
   MetaNetX MNXR3837

12. nucleotide phosphatase (NP1_r), EC 2.4.2.1
   H+ + Nicotinate + alpha-D-Ribose 1-phosphate <=> Nicotinate D-ribonucleoside + phosphate  (cytoplasm)
   Genes: Proteus_vulgaris_FDAARGOS_556__.RAST.CDS.2863 or Proteus_vulgaris_FDAARGOS_556__.RAST.CDS.409
   MetaNetX MNXR3856

13. Nicotinate D-Ribonucleotide Phosphohydrolase (NT5C), EC 3.1.3.-, 3.1.3.5
   H2O + Nicotinate D-ribonucleotide => Nicotinate D-ribonucleoside + phosphate  (cytoplasm)
   Genes: Proteus_vulgaris_FDAARGOS_556__.RAST.CDS.827 or Proteus_vulgaris_FDAARGOS_556__.RAST.CDS.2630 or Proteus_vulgaris_FDAARGOS_556__.RAST.CDS.192
   Rhea 30938; KEGG R03346; MetaNetX MNXR102027

14. NAD(P) transhydrogenase (B-specific) (THD1), EC 1.6.1.1
   NAD+ + NADPH <=> NADH + NADP+  (cytoplasm)
   Genes: Proteus_vulgaris_FDAARGOS_556__.RAST.CDS.3563 or Proteus_vulgaris_FDAARGOS_556__.RAST.CDS.1491 or Proteus_vulgaris_FDAARGOS_556__.RAST.CDS.1490
   MetaNetX MNXR3771

Genes: Proteus_vulgaris_FDAARGOS_556__.RAST.CDS.2337, Proteus_vulgaris_FDAARGOS_556__.RAST.CDS.2306, Proteus_vulgaris_FDAARGOS_556__.RAST.CDS.780, Proteus_vulgaris_FDAARGOS_556__.RAST.CDS.2882, Proteus_vulgaris_FDAARGOS_556__.RAST.CDS.1658, Proteus_vulgaris_FDAARGOS_556__.RAST.CDS.557, Proteus_vulgaris_FDAARGOS_556__.RAST.CDS.2863, Proteus_vulgaris_FDAARGOS_556__.RAST.CDS.409, Proteus_vulgaris_FDAARGOS_556__.RAST.CDS.827, Proteus_vulgaris_FDAARGOS_556__.RAST.CDS.2630, Proteus_vulgaris_FDAARGOS_556__.RAST.CDS.192, Proteus_vulgaris_FDAARGOS_556__.RAST.CDS.3563, Proteus_vulgaris_FDAARGOS_556__.RAST.CDS.1491, Proteus_vulgaris_FDAARGOS_556__.RAST.CDS.1490